L-proline biosynthesis in Adlercreutzia hattorii

Class: Amino-acid biosynthesis. Proteins placed by automatic annotation (unreviewed entries).

Sub-pathway: L-glutamate 5-semialdehyde from L-glutamate
Step 1 of 2: glutamate 5-kinase (EC 2.7.2.11). Genes: proB (ADCFC_09580, A0A6F8SLG7)
  L-glutamate + ATP = L-glutamyl 5-phosphate + ADP [RHEA:14877]
Step 2 of 2: glutamate-5-semialdehyde dehydrogenase (EC 1.2.1.41). Genes: proA (ADCFC_09590, A0A6F8SKR8)
  L-glutamate 5-semialdehyde + phosphate + NADP(+) = L-glutamyl 5-phosphate + NADPH + H(+) [RHEA:19541]

Sub-pathway: L-proline from L-glutamate 5-semialdehyde
Step 1 of 1: pyrroline-5-carboxylate reductase (EC 1.5.1.2). Genes: proC (ADCFC_00370, A0A6F8SGZ1)
  L-proline + NAD(+) = (S)-1-pyrroline-5-carboxylate + NADH + 2 H(+) [RHEA:14105]
  L-proline + NADP(+) = (S)-1-pyrroline-5-carboxylate + NADPH + 2 H(+) [RHEA:14109]
